KBase model GCF_000970205.1: Lysine biosynthesis
Organism: Methanosarcina mazei S-6
5 reactions and 1 gene.
The model file names no subsystems; reactions are grouped by the subsystem or pathway that their identifiers have in BiGG, VMH, KEGG or MetaCyc, so a group may be only a fragment of its pathway.

1. rxn03012 (rxn03012_c0), EC 3.5.99.-
   L-2-Amino-6-oxopimelate -> H2O + H+ + tetrahydrodipicolinate  (cytosol)
   KEGG R04336

2. meso-2,6-diaminoheptanedioate carboxy-lyase (L-lysine-forming) (rxn00313_c0), EC 4.1.1.20
   H+ + meso-2,6-Diaminopimelate -> CO2 + L-Lysine  (cytosol)
   Genes: lysA [MSMAS_RS14885]
   KEGG R00451

3. UDP-N-acetylmuramoyl-L-alanyl-D-glutamate:(L)-meso-2,6-diaminoheptanedioate gamma-ligase (ADP-forming) (rxn02011_c0), EC 6.3.2.13
   ATP + meso-2,6-Diaminopimelate + UDP-N-acetylmuramoyl-L-alanyl-D-glutamate -> ADP + Phosphate + H+ + UDP-N-acetylmuramoyl-L-alanyl-D-gamma-glutamyl-meso-2-6-diaminopimelate  (cytosol)
   KEGG R02788

4. UDP-N-acetylmuramoyl-L-alanyl-D-glutamyl-meso-2,6-diaminoheptanedioate:D-alanyl-D-alanine ligase(ADP-forming) (rxn03164_c0), EC 6.3.2.10, 6.3.2.15
   ATP + Ala-Ala + UDP-N-acetylmuramoyl-L-alanyl-D-gamma-glutamyl-meso-2-6-diaminopimelate -> ADP + Phosphate + H+ + UDP-N-acetylmuramoyl-L-alanyl-D-glutamyl-6-carboxy-L-lysyl-D-alanyl- D-alanine  (cytosol)
   KEGG R04617

5. 2,3,4,5-Tetrahydrodipicolinate:NADP+ oxidoreductase (rxn02929_c0), EC 1.3.1.26
   NADPH + H+ + Dihydrodipicolinate -> NADP + tetrahydrodipicolinate  (cytosol)
   KEGG R04199